GDP-alpha-D-mannose biosynthesis in Exserohilum turcica Et28A

Class: Nucleotide-sugar biosynthesis. Proteins placed by automatic annotation (unreviewed entries).

Sub-pathway: alpha-D-mannose 1-phosphate from D-fructose 6-phosphate
Step 1 of 2: mannose-6-phosphate isomerase (EC 5.3.1.8). Genes: SETTUDRAFT_36928 (R0IZW2), SETTUDRAFT_174912 (R0J1Y2)
  D-mannose 6-phosphate = D-fructose 6-phosphate [RHEA:12356]
Step 2 of 2: phosphomannomutase (EC 5.4.2.8). Genes: SETTUDRAFT_124053 (R0JX10)
  alpha-D-mannose 1-phosphate = D-mannose 6-phosphate [RHEA:11140]

Sub-pathway: GDP-alpha-D-mannose from alpha-D-mannose 1-phosphate (GTP route)
Step 1 of 1: mannose-1-phosphate guanylyltransferase (EC 2.7.7.13). Genes: SETTUDRAFT_133795 (R0KVU6)
  alpha-D-mannose 1-phosphate + GTP + H(+) = GDP-alpha-D-mannose + diphosphate [RHEA:15229]
